Valine Biosynthesis (SMP0392672, PW402362)

Organism: Escherichia coli (strain MS 21-1)
Category: Metabolite Pathway / Metabolic
Propagated by homology from SMP0000832

Summary:
The pathway of valine biosynthesis starts with pyruvic acid interacting with a hydrogen ion through a acetolactate synthase / acetohydroxybutanoate synthase or a acetohydroxybutanoate synthase / acetolactate synthase resulting in the release of carbon dioxide and (S)-2-acetolactate. The latter compound then interacts with a hydrogen ion through an NADPH driven acetohydroxy acid isomeroreductase resulting in the release of a NADP and an (R) 2,3-dihydroxy-3-methylvalerate. The latter compound is then dehydrated by a dihydroxy acid dehydratase resulting in the release of water and isovaleric acid. Isovaleric acid interacts with an L-glutamic acid through a Valine Transaminase resulting in a oxoglutaric acid and an L-valine. L-valine is then transported into the periplasmic space through a L-valine efflux transporter.

Proteins:
D-galactonate dehydratase; Pyruvate dehydrogenase

Genes in the diagram:
rspA

Compounds and other labels in the diagram:
(R)-2,3-Dihydroxy-isovalerate; (S)-2-Acetolactate; Carbon dioxide; Hydrogen Ion; Isovaleric acid; L-Glutamic acid; L-Valine; NADP; NADPH; Oxoglutaric acid; Pyruvic acid; Water